Biopterin metabolism in Rhinopithecus roxellana
Subsystem of 61622 (GEMsforTrophicLevels), a genome-scale metabolic model of Rhinopithecus roxellana. It holds 27 reactions and 11 genes.

- GTP + H2O → 6-[(1S,2R)-1,2-dihydroxy-3-triphosphooxypropyl]-7,8-dihydropterin + formate + H+ in the cytosol. HMR_4160 (EC 3.5.4.16), encoded by GCH1. PMID 10727395.
- 6-[(1S,2R)-1,2-dihydroxy-3-triphosphooxypropyl]-7,8-dihydropterin → 6-pyruvoyltetrahydropterin + triphosphate in the cytosol. HMR_4163 (EC 4.2.3.12), encoded by PTS. PMID 7493990.
- 6-pyruvoyltetrahydropterin + 2 H+ + 2 NADPH ⇌ 2 NADP+ + tetrahydrobiopterin in the cytosol. HMR_4165 (EC 1.1.1.153), encoded by SPR.
- dihydrobiopterin + H+ + NADPH ⇌ NADP+ + tetrahydrobiopterin in the cytosol. HMR_4523 (EC 1.5.1.34), encoded by QDPR. PMID 7317032.
- O2 + tetrahydrobiopterin + tryptophan → 5-hydroxy-L-tryptophan + dihydrobiopterin + H2O in the cytosol. L-Tryptophan, Tetrahydrobiopterin:Oxygen Oxidoreductase (5-Hydroxylating) (EC 1.14.16.4), encoded by TPH2 or TPH1.
- 5-methyl-THF + dihydrobiopterin → 5,10-methylene-THF + H+ + tetrahydrobiopterin in the cytosol. HMR_8740, no gene assigned.
- 6-pyruvoyltetrahydropterin + H+ + NADPH → 6-lactoyl-5,6,7,8-tetrahydropterin + NADP+ in the cytosol. HMR_4166 (EC 1.1.1.153, 1.1.1.220), encoded by SPR. PMID 1883349, 2511841.
- 6-lactoyl-5,6,7,8-tetrahydropterin + H+ + NADPH → NADP+ + tetrahydrobiopterin in the cytosol. HMR_4167 (EC 1.1.1.153), encoded by SPR. PMID 1883349.
- 6-[(1S,2R)-1,2-dihydroxy-3-triphosphooxypropyl]-7,8-dihydropterin + 3 H2O → dihydroneopterin + 2 H+ + 3 Pi in the cytosol. 2-Amino-4-Hydroxy-6- (Erythro-1, 2, 3-Trihydroxypropyl) Dihydropteridine Triphosphate Phosphohydrolase (Alkaline Optimum) (EC 3.1.3.1), encoded by ALPI or ALPL or LOC104655171. PMID 1730777.
- 2,5-diamino-6-(5-triphosphoryl-3,4-trihydroxy-2-oxopentyl)-amino-4-oxopyrimidine ⇌ 6-[(1S,2R)-1,2-dihydroxy-3-triphosphooxypropyl]-7,8-dihydropterin + H2O in the cytosol. HMR_4817 (EC 3.5.4.16), encoded by GCH1. PMID 10727395.
- 2,5-diaminopyrimidine nucleoside triphosphate + formate + H+ ⇌ formamidopyrimidine nucleoside triphosphate + H2O in the cytosol. HMR_4833 (EC 3.5.4.16), encoded by GCH1. PMID 10727395.
- GTP + H2O → 6-[(1S,2R)-1,2-dihydroxy-3-triphosphooxypropyl]-7,8-dihydropterin + formate + H+ in the nucleus. HMR_4162 (EC 3.5.4.16), encoded by GCH1. PMID 10727395.
- 2,5-diamino-6-(5-triphosphoryl-3,4-trihydroxy-2-oxopentyl)-amino-4-oxopyrimidine ⇌ 6-[(1S,2R)-1,2-dihydroxy-3-triphosphooxypropyl]-7,8-dihydropterin + H2O in the nucleus. HMR_4818 (EC 3.5.4.16), encoded by GCH1. PMID 10727395.
- 6-[(1S,2R)-1,2-dihydroxy-3-triphosphooxypropyl]-7,8-dihydropterin → 6-pyruvoyltetrahydropterin + triphosphate in the nucleus. HMR_8738 (EC 4.2.3.12), encoded by PTS.
- 6-pyruvoyltetrahydropterin + 2 H+ + 2 NADPH → 2 NADP+ + tetrahydrobiopterin in the nucleus. HMR_8739 (EC 1.1.1.153), encoded by SPR.
- 2,5-diaminopyrimidine nucleoside triphosphate + formate + H+ ⇌ formamidopyrimidine nucleoside triphosphate + H2O in the nucleus. HMR_4834 (EC 3.5.4.16), encoded by GCH1. PMID 10727395.
- GTP + H2O → formamidopyrimidine nucleoside triphosphate in the cytosol. HMR_4169 (EC 3.5.4.16), encoded by GCH1. PMID 10727395.
- GTP + H2O → formamidopyrimidine nucleoside triphosphate in the nucleus. HMR_4170 (EC 3.5.4.16), encoded by GCH1. PMID 10727395.
- 4alpha-hydroxytetrahydrobiopterin ⇌ H2O + O2-4a-cyclic-tetrahydrobiopterin in the cytosol. HMR_4539 (EC 4.2.1.96), encoded by PCBD2 or PCBD1. PMID 10727395, 8921004.
- O2-4a-cyclic-tetrahydrobiopterin ⇌ quinonoid dihydrobiopterin in the cytosol. HMR_4541 (EC 4.2.1.96), encoded by PCBD2 or PCBD1.
- 4alpha-hydroxytetrahydrobiopterin ⇌ H2O + quinonoid dihydrobiopterin in the cytosol. HMR_4543 (EC 4.2.1.96), encoded by PCBD2 or PCBD1. PMID 1988938, 1355046, 10727395.
- 4alpha-hydroxytetrahydrobiopterin ⇌ H2O + O2-4a-cyclic-tetrahydrobiopterin in the nucleus. HMR_4540 (EC 4.2.1.96), encoded by PCBD2 or PCBD1. PMID 10727395, 8921004.
- O2-4a-cyclic-tetrahydrobiopterin ⇌ quinonoid dihydrobiopterin in the nucleus. HMR_4542 (EC 4.2.1.96), encoded by PCBD2 or PCBD1. PMID 8921004.
- 4alpha-hydroxytetrahydrobiopterin ⇌ H2O + quinonoid dihydrobiopterin in the nucleus. HMR_4544 (EC 4.2.1.96), encoded by PCBD2 or PCBD1. PMID 1988938, 1355046, 10727395.
- 2,5-diamino-6-(5-triphosphoryl-3,4-trihydroxy-2-oxopentyl)-amino-4-oxopyrimidine ⇌ 2,5-diaminopyrimidine nucleoside triphosphate in the cytosol. HMR_4835 (EC 3.5.4.16), encoded by GCH1. PMID 10727395.
- 2,5-diamino-6-(5-triphosphoryl-3,4-trihydroxy-2-oxopentyl)-amino-4-oxopyrimidine ⇌ 2,5-diaminopyrimidine nucleoside triphosphate in the nucleus. HMR_4836 (EC 3.5.4.16), encoded by GCH1. PMID 10727395.
- 4alpha-hydroxytetrahydrobiopterin → dihydrobiopterin + H2O in the cytosol. HMR_8538 (EC 4.2.1.96), encoded by PCBD2 or PCBD1.